Alpha-ribazole biosynthesis in Vibrio ordalii FS-238

Class: Nucleoside biosynthesis. Proteins placed by automatic annotation (unreviewed entries).

Sub-pathway: alpha-ribazole from 5,6-dimethylbenzimidazole
Step 1 of 2: nicotinate-nucleotide--dimethylbenzimidazole phosphoribosyltransferase (EC 2.4.2.21). Genes: cobT (A1QS_11590, A0A853R0R2)
  5,6-dimethylbenzimidazole + nicotinate beta-D-ribonucleotide = alpha-ribazole 5'-phosphate + nicotinate + H(+) [RHEA:11196]
